# Pertussis - Xylophilus rhododendri
KEGG pathway xyk05133
Organism: Xylophilus rhododendri (Prokaryotes > Bacteria > Betaproteobacteria > Xylophilus)
Derived from the reference map by orthology, which does not show that the pathway is active here.
Class: Human Diseases > Infectious disease: bacterial

Pertussis, also known as whooping cough, is an acute respiratory infectious disease caused by a bacteria called Bordetella Pertussis. The characteristic symptoms are paroxysmal cough, inspiratory wheezing and post-tussive vomiting. Following the inhalation of respiratory secretions from an infected individual, bacteria enter the upper respiratory tract and adhere to epithelial cells. Several adhesion factors have been implicated: the filamentous hemagglutinin (FHA), fimbriae, and pertactin (Prn). Pertussis toxin (Ptx) and adenylate cyclase toxin (ACT) have been identified so far as major protein toxins of B. pertussis. PTX is a hexameric AB5-type exotoxin. Catalytic A subunit catalyzes the ADP-ribosylation of the Gi subunits of the heterotrimeric G protein, then inhibits multiple downstream pathways. ACT is able to penetrate the cytoplasmic membrane of host cells and becomes activated through the cleavage and the binding of calmodulin (CaM). Activated ACT converts ATP to cyclic AMP and subverts cellular signaling pathways.

## Interactions and regulation (reference wiring, genes placed by orthology)
* Key: -> activation, -| inhibition, => induced expression, =| repressed expression, --- binding, -+- dissociation, ..> indirect effect, -/- lost interaction, ... state change.
* GT347_15660 [fhaB] is linked to Glycolipid (relation type not given)

## Genes
* GT347_01530: fimbria/pilus outer membrane usher protein [K07347]
* GT347_13030: fimbria/pilus outer membrane usher protein [K07347]
* GT347_13855: fimbria/pilus outer membrane usher protein [K07347]
* GT347_11775: hypothetical protein [K11023; EC 2.4.2.-]
* GT347_15660: filamentous hemagglutinin N-terminal domain-containing protein [K15125]
